One subsystem of Corynebacterium-Pseudopelargi (paromita98/RECONSTRUCTION-OF-GENOME-SCALE-METABOLIC-MODEL), a genome-scale metabolic model of Corynebacterium pseudopelargi: 21 reactions and 4 genes.

1. L-Leucine:2-oxoglutarate aminotransferase, EC 2.6.1.42
   2-Oxoglutarate + L-Leucine <=> L-Glutamate + 4MOP  (cytosol)
   Genes: NZ_CP033898_1_774040_775125

2. L-Valine:2-oxoglutarate aminotransferase, EC 2.6.1.42
   2-Oxoglutarate + L-Valine <=> L-Glutamate + 3-Methyl-2-oxobutanoate  (cytosol)
   Genes: NZ_CP033898_1_774040_775125

3. L-Isoleucine:2-oxoglutarate aminotransferase, EC 2.6.1.42
   2-Oxoglutarate + L-Isoleucine <=> L-Glutamate + 3MOP  (cytosol)
   Genes: NZ_CP033898_1_774040_775125

4. (R)-2,3-Dihydroxy-3-methylbutanoate:NADP+ oxidoreductase (isomerizing), EC 1.1.1.86, 1.1.1.89
   NADP + (2R)-2,3-dihydroxy-3-methylbutanoate <=> H+ + NADPH + (2S)-2-hydroxy-2-methyl-3-oxobutanoate  (cytosol)
   Genes: NZ_CP033898_1_1384916_1383936

5. (S)-2-Acetolactate pyruvate-lyase (carboxylating), EC 2.2.1.6, 4.1.3.18
   TPP + (2S)-2-hydroxy-2-methyl-3-oxobutanoate <=> Pyruvate + 2-Hydroxyethyl-ThPP  (cytosol)
   Genes: NZ_CP033898_1_1387383_1385671

6. pyruvate:pyruvate acetaldehydetransferase (decarboxylating), EC 2.2.1.6, 4.1.3.18
   H+ + 2 Pyruvate => CO2 + ALCTT  (cytosol)
   Genes: NZ_CP033898_1_1387383_1385671

7. 2-Acetolactate pyruvate-lyase (carboxylating), EC 2.2.1.6, 4.1.3.18
   ALCTT + TPP <=> Pyruvate + 2-Hydroxyethyl-ThPP  (cytosol)
   Genes: NZ_CP033898_1_1387383_1385671

8. pyruvate:thiamin diphosphate acetaldehydetransferase (decarboxylating), EC 1.2.4.1
   H+ + Pyruvate + TPP => CO2 + 2-Hydroxyethyl-ThPP  (cytosol)
   Genes: NZ_CP033898_1_1387383_1385671

9. (S)-2-Aceto-2-hydroxybutanoate pyruvate-lyase (carboxylating), EC 2.2.1.6, 4.1.3.18
   2-Hydroxyethyl-ThPP + 2-Oxobutyrate <=> TPP + 2-Aceto-2-hydroxybutanoate  (cytosol)
   Genes: NZ_CP033898_1_1387383_1385671

10. (S)-2-Aceto-2-hydroxybutanoate:NADP+ oxidoreductase (isomerizing), EC 1.1.1.86, 1.1.1.89
   2-Aceto-2-hydroxybutanoate <=> (R)-3-Hydroxy-3-methyl-2-oxopentanoate  (cytosol)
   Genes: NZ_CP033898_1_1384916_1383936

11. (R)-2,3-Dihydroxy-3-methylpentanoate:NADP+ oxidoreductase (isomerizing), EC 1.1.1.86, 1.1.1.89
   NADP + 2,3-Dihydroxy-3-methylvalerate <=> H+ + NADPH + (R)-3-Hydroxy-3-methyl-2-oxopentanoate  (cytosol)
   Genes: NZ_CP033898_1_1384916_1383936

12. ketol-acid reductoisomerase (2-Acetolactate), EC 1.1.1.86, 1.1.1.89
   H+ + NADPH + 2-Aceto-2-hydroxybutanoate <=> NADP + 2,3-Dihydroxy-3-methylvalerate  (cytosol)
   Genes: NZ_CP033898_1_1384916_1383936

13. (R)-2,3-Dihydroxy-3-methylpentanoate hydro-lyase, EC 4.2.1.9
   2,3-Dihydroxy-3-methylvalerate => H2O + 3MOP  (cytosol)
   Genes: NZ_CP033898_1_1389803_1391641

14. dihydroxy-acid dehydratase (2,3-dihydroxy-3-methylpentanoate), EC 4.2.1.9
   2,3-Dihydroxy-3-methylvalerate => H2O + (R)-2-Oxo-3-methylpentanoate  (cytosol)
   Genes: NZ_CP033898_1_1389803_1391641

15. pyruvate:2-oxobutanoate acetaldehydetransferase (decarboxylating), EC 2.2.1.6, 4.1.3.18
   H+ + Pyruvate + 2-Oxobutyrate => CO2 + 2-Aceto-2-hydroxybutanoate  (cytosol)
   Genes: NZ_CP033898_1_1387383_1385671

16. pyruvate:pyruvate acetaldehydetransferase (decarboxylating), EC 2.2.1.6, 4.1.3.18
   H+ + 2 Pyruvate => CO2 + (2S)-2-hydroxy-2-methyl-3-oxobutanoate  (cytosol)
   Genes: NZ_CP033898_1_1387383_1385671

17. (S)-2-Acetolactate methylmutase, EC 1.1.1.86, 1.1.1.89
   (2S)-2-hydroxy-2-methyl-3-oxobutanoate <=> 2-Oxo-3-hydroxyisovalerate  (cytosol)
   Genes: NZ_CP033898_1_1384916_1383936

18. (R)-2,3-Dihydroxy-3-methylbutanoate:NADP+ oxidoreductase (isomerizing), EC 1.1.1.86, 1.1.1.89
   NADP + 2,3-Dihydroxy-isovalerate <=> H+ + NADPH + 2-Oxo-3-hydroxyisovalerate  (cytosol)
   Genes: NZ_CP033898_1_1384916_1383936

19. 2,3-Dihydroxy-3-methylbutanoate:NADP+ oxidoreductase (isomerizing), EC 1.1.1.86, 1.1.1.89
   H+ + ALCTT + NADPH => NADP + 2,3-Dihydroxy-isovalerate  (cytosol)
   Genes: NZ_CP033898_1_1384916_1383936

20. 2,3-Dihydroxy-3-methylbutanoate hydro-lyase, EC 4.2.1.9
   2,3-Dihydroxy-isovalerate => H2O + 3-Methyl-2-oxobutanoate  (cytosol)
   Genes: NZ_CP033898_1_1389803_1391641

21. (R)-2,3-Dihydroxy-3-methylbutanoate hydro-lyase, EC 4.2.1.9
   (2R)-2,3-dihydroxy-3-methylbutanoate => H2O + 3-Methyl-2-oxobutanoate  (cytosol)
   Genes: NZ_CP033898_1_1389803_1391641

Subsystem: L-isoleucine biosynthesis III